Organism: Thermomonas aquatica. Proteins placed by automatic annotation (unreviewed entries).

Member: glucosamine-1-phosphate N-acetyltransferase (EC 2.3.1.157); UDP-N-acetylglucosamine diphosphorylase (EC 2.7.7.23). Genes: glmU (FHQ07_10195, A0A5B7ZRH7)
  alpha-D-glucosamine 1-phosphate + acetyl-CoA = N-acetyl-alpha-D-glucosamine 1-phosphate + CoA + H(+) [RHEA:13725]
  N-acetyl-alpha-D-glucosamine 1-phosphate + UTP + H(+) = UDP-N-acetyl-alpha-D-glucosamine + diphosphate [RHEA:13509]
Member: UDP-3-O-(3-hydroxymyristoyl)glucosamine N-acyltransferase (EC 2.3.1.191). Genes: lpxD (FHQ07_13010, A0A5B7ZSL1)
  a UDP-3-O-[(3R)-3-hydroxyacyl]-alpha-D-glucosamine + a (3R)-hydroxyacyl-[ACP] = a UDP-2-N,3-O-bis[(3R)-3-hydroxyacyl]-alpha-D-glucosamine + holo-[ACP] + H(+) [RHEA:53836]
Member: lipid-A-disaccharide synthase (EC 2.4.1.182). Genes: lpxB (FHQ07_12995, A0A5B7ZT87)
  a lipid X + a UDP-2-N,3-O-bis[(3R)-3-hydroxyacyl]-alpha-D-glucosamine = a lipid A disaccharide + UDP + H(+) [RHEA:67828]

Pathway: LPS lipid A biosynthesis (bacterial outer membrane biogenesis) in Thermomonas aquatica.
